Biotin biosynthesis in secondary endosymbiont of Ctenarytaina eucalypti

Genome GCF_000287335.1 (Gammaproteobacteria); 5 of 8 orthologous groups present.

- UbiE, Ubiquinone/menaquinone biosynthesis C-methylase UbiE/MenG (COG2226): A359_RS00735 (WP_014887871.1, 237 aa), A359_RS03700 (WP_014888533.1, 252 aa)
- BioA, Adenosylmethionine-8-amino-7-oxononanoate aminotransferase (COG0161; EC 2.6.1.62): A359_RS00345 (WP_014887786.1, 429 aa)
  (8S)-8-amino-7-oxononanoate + S-adenosyl-L-methionine = S-adenosyl-4-methylsulfanyl-2-oxobutanoate + (7R,8S)-7,8-diammoniononanoate
- BioD, Dethiobiotin synthetase (COG0132; EC 6.3.3.3): A359_RS00335 (WP_014887784.1, 231 aa)
  (7R,8S)-7,8-diammoniononanoate + CO2 + ATP = (4R,5S)-dethiobiotin + ADP + phosphate + 3 H(+)
- BioB, Biotin synthase (COG0502; EC 2.8.1.6): A359_RS00340 (WP_014887785.1, 345 aa)
  (4R,5S)-dethiobiotin + (sulfur carrier)-SH + 2 reduced [2Fe-2S]-[ferredoxin] + 2 S-adenosyl-L-methionine = (sulfur carrier)-H + biotin + 2 5'-deoxyadenosine + 2 L-methionine + 2 oxidized [2Fe-2S]-[ferredoxin]
- BirA2, Biotin-protein ligase (COG0340; EC 6.3.4.15): A359_RS00325 (WP_014887782.1, 321 aa)
  biotin + L-lysyl-[protein] + ATP = N(6)-biotinyl-L-lysyl-[protein] + AMP + diphosphate + H(+)
Not found in this genome: CypX (COG2124), BioW (COG1424), BioF (COG0156)
